# Butanoate metabolism - Mucilaginibacter mali
KEGG pathway mmab00650
Organism: Mucilaginibacter mali (Prokaryotes > Bacteria > Bacteroidota > Mucilaginibacter)
Projected from a reference pathway through KEGG orthologs, so not all of it need apply to this organism.
Class: Metabolism > Carbohydrate metabolism

Reactions:
  Acetyl-CoA <=> Acetoacetyl-CoA. 2 Acetyl-CoA <=> CoA + Acetoacetyl-CoA (R00238, EC 2.3.1.9). Catalysed by acetyl-CoA C-acetyltransferase: HQ865_07595.
  (S)-3-Hydroxy-3-methylglutaryl-CoA => Acetoacetate + Acetyl-CoA. (S)-3-Hydroxy-3-methylglutaryl-CoA <=> Acetyl-CoA + Acetoacetate (R01360, EC 4.1.3.4). Catalysed by hydroxymethylglutaryl-CoA lyase: HQ865_12550.
  Succinate semialdehyde => Succinate. Succinate semialdehyde + NAD+ + H2O <=> Succinate + NADH + H+ (R00713, EC 1.2.1.16). Catalysed by succinate-semialdehyde dehydrogenase / glutarate-semialdehyde dehydrogenase: HQ865_23685.
  Succinate semialdehyde => Succinate. Succinate semialdehyde + NADP+ + H2O <=> Succinate + NADPH + H+ (R00714, EC 1.2.1.16, 1.2.1.79). Catalysed by succinate-semialdehyde dehydrogenase / glutarate-semialdehyde dehydrogenase: HQ865_23685.
  Acetoacetate <=> Acetoacetyl-CoA. Succinyl-CoA + Acetoacetate <=> Succinate + Acetoacetyl-CoA (R00410, EC 2.8.3.5). Catalysed by 3-oxoacid CoA-transferase subunit A: HQ865_04785; 3-oxoacid CoA-transferase subunit B: HQ865_05040.
  Succinate <=> Fumarate. Quinone + Succinate <=> Hydroquinone + Fumarate (R02164, EC 1.3.5.1). Catalysed by succinate dehydrogenase flavoprotein subunit: HQ865_22875; succinate dehydrogenase iron-sulfur subunit: HQ865_22880; succinate dehydrogenase cytochrome b subunit: HQ865_22870.
  Pyruvate => (S)-2-Acetolactate. (S)-2-Acetolactate + CO2 <=> 2 Pyruvate (R00226, EC 2.2.1.6). Catalysed by acetolactate synthase I/II/III large subunit: ilvB (HQ865_05185), HQ865_17525; acetolactate synthase I/III small subunit: ilvN (HQ865_05180), HQ865_23510.
  Crotonoyl-CoA <=> (S)-3-Hydroxybutanoyl-CoA. (S)-3-Hydroxybutanoyl-CoA <=> Crotonoyl-CoA + H2O (R03026, EC 4.2.1.150). Catalysed by short-chain-enoyl-CoA hydratase: HQ865_22230.
  (S)-3-Hydroxybutanoyl-CoA <=> Acetoacetyl-CoA. (S)-3-Hydroxybutanoyl-CoA + NAD+ <=> Acetoacetyl-CoA + NADH + H+ (R01975, EC 1.1.1.35). Catalysed by 3-hydroxyacyl-CoA dehydrogenase: HQ865_07040.
  (S)-3-Hydroxybutanoyl-CoA <=> Acetoacetyl-CoA. (S)-3-Hydroxybutanoyl-CoA + NADP+ <=> Acetoacetyl-CoA + NADPH + H+ (R01976, EC 1.1.1.157). Catalysed by 3-hydroxybutyryl-CoA dehydrogenase: HQ865_04065, HQ865_19445, HQ865_23705, HQ865_23715.
